Ubiquinone biosynthesis in Chryseolinea soli KIS68-18

Genome GCF_003589925.1 (Bacteroidota); 4 of 9 orthologous groups present.

- UbiA, 4-hydroxybenzoate polyprenyltransferase (COG0382; EC 2.5.1.39): D4L85_RS09895 (WP_119754165.1, 285 aa), D4L85_RS22395 (WP_228450584.1, 288 aa)
- UbiH, 2-polyprenyl-6-methoxyphenol hydroxylase (COG0654; EC 1.14.13.240): D4L85_RS00330 (WP_119758594.1, 515 aa), D4L85_RS06710 (WP_119753580.1, 446 aa), D4L85_RS13175 (WP_119754742.1, 386 aa)
- AarF, Probable protein kinase of UbiI (COG0661): D4L85_RS22795 (WP_119756472.1, 430 aa)
- UbiG, 2-polyprenyl-6-hydroxyphenol methylase (COG2227; EC 2.1.1.222): D4L85_RS05560 (WP_119753384.1, 179 aa), D4L85_RS08580 (WP_119753932.1, 296 aa), D4L85_RS09000 (WP_119754011.1, 236 aa), D4L85_RS11460 (WP_119754438.1, 221 aa), D4L85_RS11625 (WP_119754468.1, 258 aa), D4L85_RS12395 (WP_119754599.1, 208 aa), D4L85_RS12405 (WP_119754601.1, 330 aa), D4L85_RS21510 (WP_119756236.1, 264 aa), D4L85_RS22465 (WP_119756411.1, 214 aa), D4L85_RS25420 (WP_119756943.1, 465 aa), D4L85_RS32065 (WP_119758188.1, 1277 aa)
Not found in this genome: UbiC (COG3161), UbiD (COG0043), UbiX (COG0163), COQ7 (COG2941), COQ4 (COG5031)
